# Cysteine and methionine metabolism - Lotus japonicus
KEGG pathway lja00270
Organism: Lotus japonicus (Eukaryotes > Plants > Eudicots > Pea family)
The steps and any description are KEGG's general ones. This genome's genes are matched to them by orthology.
Class: Metabolism > Amino acid metabolism

Cysteine and methionine are sulfur-containing amino acids. Cysteine is synthesized from serine through different pathways in different organism groups. In bacteria and plants, cysteine is converted from serine (via acetylserine) by transfer of hydrogen sulfide. In animals, methionine-derived homocysteine is used as sulfur source and its condensation product with serine (cystathionine) is converted to cysteine. Cysteine is metabolized to pyruvate in multiple routes. Methionine is an essential amino acid, which animals cannot synthesize. In bacteria and plants, methionine is synthesized from aspartate. S-Adenosylmethionine (SAM), synthesized from methionine and ATP, is a methyl group donor in many important transfer reactions including DNA methylation for regulation of gene expression. SAM may also be used to regenerate methionine in the methionine salvage pathway.

## Methionine salvage pathway (module M00034, complete in this genome)
1. L-Methionine => S-Adenosyl-L-methionine. Orthophosphate + Diphosphate + S-Adenosyl-L-methionine <=> ATP + L-Methionine + H2O (R00177, EC 2.5.1.6). Catalysed by S-adenosylmethionine synthetase: 130733976, 130711975, 130727297, 130722210, 130730324, 130731005.
2. S-Adenosyl-L-methionine => S-Adenosylmethioninamine. S-Adenosyl-L-methionine + H+ <=> S-Adenosylmethioninamine + CO2 (R00178, EC 4.1.1.50). Catalysed by S-adenosylmethionine decarboxylase: 130713182, 130714264, 130739648, 130728708, 130726450, 130726746.
3. S-Adenosylmethioninamine => 5'-Methylthioadenosine. S-Adenosylmethioninamine + Putrescine <=> 5'-Methylthioadenosine + Spermidine (R01920, EC 2.5.1.16). Catalysed by spermidine synthase: 130712987, 130713827, 130740002, 130743216.
4. 5'-Methylthioadenosine => 5-Methylthio-D-ribose. 5'-Methylthioadenosine + H2O <=> Adenine + 5-Methylthio-D-ribose (R01401, EC 3.2.2.16). Catalysed by 5'-methylthioadenosine nucleosidase: 130729091.
5. 5-Methylthio-D-ribose => S-Methyl-5-thio-D-ribose 1-phosphate. ATP + 5-Methylthio-D-ribose <=> ADP + S-Methyl-5-thio-D-ribose 1-phosphate (R04143, EC 2.7.1.100). Catalysed by 5-methylthioribose kinase: 130717431.
6. S-Methyl-5-thio-D-ribose 1-phosphate <=> S-Methyl-5-thio-D-ribulose 1-phosphate (R04420, EC 5.3.1.23). Catalysed by methylthioribose-1-phosphate isomerase: 130724683.
7. S-Methyl-5-thio-D-ribulose 1-phosphate => 2,3-Diketo-5-methylthiopentyl-1-phosphate. S-Methyl-5-thio-D-ribulose 1-phosphate <=> 2,3-Diketo-5-methylthiopentyl-1-phosphate + H2O (R07392, EC 4.2.1.109). Catalysed by methylthioribulose 1-phosphate dehydratase / enolase-phosphatase E1: 130748728, 130745310.
8. 2,3-Diketo-5-methylthiopentyl-1-phosphate => 2-Hydroxy-3-keto-5-methylthiopentenyl-1-phosphate. Reaction R07393. No gene is listed for this step.
9. 2-Hydroxy-3-keto-5-methylthiopentenyl-1-phosphate => 1,2-Dihydroxy-5-(methylthio)pent-1-en-3-one. Reaction R07394. No gene is listed for this step.
* Alternative to steps 8-9: 2,3-Diketo-5-methylthiopentyl-1-phosphate => 1,2-Dihydroxy-5-(methylthio)pent-1-en-3-one. 2,3-Diketo-5-methylthiopentyl-1-phosphate + H2O <=> 1,2-Dihydroxy-5-(methylthio)pent-1-en-3-one + Orthophosphate (R07395, EC 3.1.3.77). Catalysed by methylthioribulose 1-phosphate dehydratase / enolase-phosphatase E1: 130748728, 130745310.
10. 1,2-Dihydroxy-5-(methylthio)pent-1-en-3-one => 4-Methylthio-2-oxobutanoic acid. 1,2-Dihydroxy-5-(methylthio)pent-1-en-3-one + Oxygen <=> 4-Methylthio-2-oxobutanoic acid + Formate (R07364, EC 1.13.11.54). Catalysed by 1,2-dihydroxy-3-keto-5-methylthiopentene dioxygenase: 130717950, 130717951.
11. 4-Methylthio-2-oxobutanoic acid => L-Methionine. 4-Methylthio-2-oxobutanoic acid + L-Glutamate <=> L-Methionine + 2-Oxoglutarate (R07396, EC 2.6.1.5). Catalysed by tyrosine aminotransferase: 130748625. Alternatively: L-Glutamine + 4-Methylthio-2-oxobutanoic acid <=> 2-Oxoglutaramate + L-Methionine (R12507, EC 2.6.1.117). Catalysed by L-glutamine---4-(methylsulfanyl)-2-oxobutanoate aminotransferase: 130736729.

## Methionine biosynthesis, aspartate => homoserine => methionine (module M00017, complete in this genome)
1. L-Aspartate => 4-Phospho-L-aspartate. ATP + L-Aspartate <=> ADP + 4-Phospho-L-aspartate (R00480, EC 2.7.2.4). Catalysed by aspartate kinase: 130737945, 130729772; bifunctional aspartokinase / homoserine dehydrogenase 1: 130713812, 130722236.
2. 4-Phospho-L-aspartate => L-Aspartate 4-semialdehyde. L-Aspartate 4-semialdehyde + Orthophosphate + NADP+ <=> 4-Phospho-L-aspartate + NADPH + H+ (R02291, EC 1.2.1.11). Catalysed by aspartate-semialdehyde dehydrogenase: 130713513.
3. L-Aspartate 4-semialdehyde <=> L-Homoserine. L-Homoserine + NAD+ <=> L-Aspartate 4-semialdehyde + NADH + H+ (R01773, EC 1.1.1.3). Catalysed by bifunctional aspartokinase / homoserine dehydrogenase 1: 130713812, 130722236. Alternatively: L-Homoserine + NADP+ <=> L-Aspartate 4-semialdehyde + NADPH + H+ (R01775, EC 1.1.1.3). Catalysed by bifunctional aspartokinase / homoserine dehydrogenase 1: 130713812, 130722236.
4. L-Homoserine <=> O-Succinyl-L-homoserine. Reaction R01777. No gene is listed for this step.
5. O-Succinyl-L-homoserine => L-Cystathionine. O-Succinyl-L-homoserine + L-Cysteine <=> L-Cystathionine + Succinate (R03260, EC 2.5.1.48). Catalysed by cystathionine gamma-synthase: Lj1g3v2979230.2, Lj1g3v2979230.3, Lj2g3v1068500.1.
6. From the product of step 3: L-Homoserine => O-Phospho-L-homoserine. ATP + L-Homoserine <=> ADP + O-Phospho-L-homoserine (R01771, EC 2.7.1.39). Catalysed by homoserine kinase: 130732827.
7. O-Phospho-L-homoserine => L-Cystathionine. O-Phospho-L-homoserine + L-Cysteine <=> L-Cystathionine + Orthophosphate (R13363, EC 2.5.1.160). Catalysed by plant cystathionine gamma-synthase: 130728540, 130739388.
8. L-Cystathionine => L-Homocysteine. L-Cystathionine + H2O <=> L-Homocysteine + Ammonia + Pyruvate (R01286, EC 4.4.1.13). Catalysed by cysteine-S-conjugate beta-lyase: 130737547.
9. L-Homocysteine => L-Methionine. 5-Methyltetrahydropteroyltri-L-glutamate + L-Homocysteine <=> Tetrahydropteroyltri-L-glutamate + L-Methionine (R04405, EC 2.1.1.14). Catalysed by 5-methyltetrahydropteroyltriglutamate--homocysteine methyltransferase: 130723002, 130729910, 130737988.

## Ethylene biosynthesis, methionine => ethylene (module M00368, complete in this genome)
1. L-Methionine => S-Adenosyl-L-methionine. Reaction R00177 (130733976, 130711975, 130727297, 130722210, 130730324, 130731005), as in step 1 of module M00034.
2. S-Adenosyl-L-methionine => 1-Aminocyclopropane-1-carboxylate. S-Adenosyl-L-methionine <=> 1-Aminocyclopropane-1-carboxylate + 5'-Methylthioadenosine (R00179, EC 4.4.1.14). Catalysed by 1-aminocyclopropane-1-carboxylate synthase: 130709966, 130711496, 130739087, 130740940, 130723916; 1-aminocyclopropane-1-carboxylate synthase 1/2/6: 130711445, 130741200, 130728302, 130746159.
3. 1-Aminocyclopropane-1-carboxylate => Ethylene. 1-Aminocyclopropane-1-carboxylate + Ascorbate + Oxygen <=> Ethylene + Cyanide ion + Dehydroascorbate + CO2 + 2 H2O (R07214, EC 1.14.17.4). Catalysed by aminocyclopropanecarboxylate oxidase: 130733497, 130733499, 130710029, 130739102, 130722322, 130724026, 130738890.

## Cysteine biosynthesis, serine => cysteine (module M00021, complete in this genome)
1. L-Serine <=> O-Acetyl-L-serine. L-Serine + Acetyl-CoA <=> O-Acetyl-L-serine + CoA (R00586, EC 2.3.1.30). Catalysed by serine O-acetyltransferase: 130733006, 130746225, 130724483, 130740378.
2. O-Acetyl-L-serine + Hydrogen sulfide => L-Cysteine. O-Acetyl-L-serine + Hydrogen sulfide <=> L-Cysteine + Acetate (R00897, EC 2.5.1.47). Catalysed by cysteine synthase: 130749241, 130711139, 130716977, 130716978, 130741395, 130718236, 130731244, 130723467; L-3-cyanoalanine synthase/ cysteine synthase: 130728272.

## Methionine degradation (module M00035, partly present)
1. L-Methionine => S-Adenosyl-L-methionine. Reaction R00177 (130733976, 130711975, 130727297, 130722210, 130730324, 130731005), as in step 1 of module M00034.
2. S-Adenosyl-L-methionine => S-Adenosyl-L-homocysteine. S-Adenosyl-L-methionine + DNA cytosine <=> S-Adenosyl-L-homocysteine + 5-Methylcytosine in DNA (R04858, EC 2.1.1.37). Catalysed by DNA (cytosine-5)-methyltransferase 1: 130710613, 130738514, 130739029, 130740381, 130743864; DNA (cytosine-5)-methyltransferase 3: 130731178.
3. S-Adenosyl-L-homocysteine => L-Homocysteine. S-Adenosyl-L-homocysteine + H2O <=> Adenosine + L-Homocysteine (R00192, EC 3.13.2.1). Catalysed by adenosylhomocysteinase: 130715637, 130724068.
4. L-Serine + L-Homocysteine => L-Cystathionine. Reaction R01290. No gene is listed for this step.

## Further reactions
* L-Methionine => Methanethiol. L-Methionine + H2O <=> Methanethiol + Ammonia + 2-Oxobutanoate (R00654, EC 4.4.1.11). Catalysed by methionine-gamma-lyase: 130717777.
* L-Methionine => 4-Methylthio-2-oxobutanoic acid. L-Methionine + Indolepyruvate <=> 4-Methylthio-2-oxobutanoic acid + L-Tryptophan (R12055, EC 2.6.1.-). Catalysed by aromatic aminotransferase: 130745855.
* S-Adenosyl-L-methionine => Nicotianamine + 5'-Methylthioadenosine. 3 S-Adenosyl-L-methionine <=> 3 5'-Methylthioadenosine + Nicotianamine (R00075, EC 2.5.1.43). Catalysed by nicotianamine synthase: 130749820, 130726728, 130730920.
* 1,2-Dihydroxy-5-(methylthio)pent-1-en-3-one => 3-(Methylthio)propanoate. 1,2-Dihydroxy-5-(methylthio)pent-1-en-3-one + Oxygen <=> 3-(Methylthio)propanoate + Formate + CO (R07363, EC 1.13.11.53). Catalysed by 1,2-dihydroxy-3-keto-5-methylthiopentene dioxygenase: 130717950, 130717951.
* L-Homocysteine => L-Methionine. S-Methyl-L-methionine + L-Homocysteine <=> 2 L-Methionine (R11063, EC 2.1.1.10). Catalysed by homocysteine S-methyltransferase: 130739546, 130718383, 130730603.
* 2-Oxobutanoate <=> (S)-2-Aminobutanoate. (S)-2-Aminobutanoate + 2-Oxoglutarate <=> 2-Oxobutanoate + L-Glutamate (R10991, EC 2.6.1.42). Catalysed by branched-chain amino acid aminotransferase: 130714047, 130740943, 130723989, 130724052.
* (S)-2-Aminobutanoate => gamma-L-Glutamyl-L-2-aminobutyrate. ATP + L-Glutamate + (S)-2-Aminobutanoate <=> ADP + Orthophosphate + gamma-L-Glutamyl-L-2-aminobutyrate (R10993, EC 6.3.2.2). Catalysed by glutamate---cysteine ligase: 130735881, 130711046.
* gamma-L-Glutamyl-L-2-aminobutyrate => Ophthalmate. ATP + gamma-L-Glutamyl-L-2-aminobutyrate + Glycine <=> ADP + Orthophosphate + Ophthalmate (R10994, EC 6.3.2.3). Catalysed by glutathione synthase: 130731213, 130731214.
* 2-Oxobutanoate <=> (S)-2-Aminobutanoate. L-Alanine + 2-Oxobutanoate <=> Pyruvate + (S)-2-Aminobutanoate (R10992, EC 2.6.1.44). Catalysed by alanine-glyoxylate transaminase / (R)-3-amino-2-methylpropionate-pyruvate transaminase: 130725130, 130736930, 130714364, 130728037.
* L-Cysteine <=> Pyruvate. L-Cysteine + H2O <=> Hydrogen sulfide + Pyruvate + Ammonia (R00782, EC 4.4.1.13, 4.4.1.28). Catalysed by cysteine-S-conjugate beta-lyase: 130737547; L-cysteine desulfhydrase: 130730951, 130716781.
* 3-Sulfino-L-alanine => 3-Sulfinylpyruvate. 3-Sulfino-L-alanine + 2-Oxoglutarate <=> 3-Sulfinylpyruvate + L-Glutamate (R02619, EC 2.6.1.1). Catalysed by aspartate aminotransferase, chloroplastic: 130717905; aspartate aminotransferase, cytoplasmic: 130727538; aspartate aminotransferase, mitochondrial: 130742825.
* Mercaptopyruvate => 3-Mercaptolactate. 3-Mercaptolactate + NAD+ <=> Mercaptopyruvate + NADH + H+ (R03104, EC 1.1.1.27). Catalysed by L-lactate dehydrogenase: 130735874, 130711653.
* Mercaptopyruvate => Pyruvate. Mercaptopyruvate + Thioredoxin <=> Hydrogen sulfide + Pyruvate + Thioredoxin disulfide (R03105, EC 2.8.1.2). Catalysed by thiosulfate/3-mercaptopyruvate sulfurtransferase: 130742501.
* L-Cysteine <=> Mercaptopyruvate. L-Cysteine + 2-Oxoglutarate <=> Mercaptopyruvate + Glutamate (R00896, EC 2.6.1.1). Catalysed by aspartate aminotransferase, chloroplastic: 130717905; aspartate aminotransferase, cytoplasmic: 130727538; aspartate aminotransferase, mitochondrial: 130742825.
* L-Cysteate <=> 3-Sulfopyruvate. L-Cysteate + 2-Oxoglutarate <=> 3-Sulfopyruvate + L-Glutamate (R02433, EC 2.6.1.1). Catalysed by aspartate aminotransferase, chloroplastic: 130717905; aspartate aminotransferase, cytoplasmic: 130727538; aspartate aminotransferase, mitochondrial: 130742825.
* D-Cysteine => Pyruvate. D-Cysteine + H2O <=> Hydrogen sulfide + Ammonia + Pyruvate (R01874, EC 4.4.1.15). Catalysed by D-cysteine desulfhydrase: 130711666, 130722521.
* L-Cystine => Thiocysteine. L-Cystine + H2O <=> Pyruvate + Ammonia + Thiocysteine (R02408, EC 4.4.1.13). Catalysed by cysteine-S-conjugate beta-lyase: 130737547.
* O-Phospho-L-serine <=> 3-Phosphonooxypyruvate. O-Phospho-L-serine + 2-Oxoglutarate <=> 3-Phosphonooxypyruvate + L-Glutamate (R04173, EC 2.6.1.52). Catalysed by phosphoserine aminotransferase: 130740374.
* 3-Phosphonooxypyruvate <=> 3-Phospho-D-glycerate. 3-Phospho-D-glycerate + NAD+ <=> 3-Phosphonooxypyruvate + NADH + H+ (R01513, EC 1.1.1.95). Catalysed by D-3-phosphoglycerate dehydrogenase / 2-oxoglutarate reductase: 130717388, 130745670, 130749390.
* O-Phospho-L-serine => L-Cysteine. O-Phospho-L-serine + Hydrogen sulfide <=> L-Cysteine + Orthophosphate (R07274, EC 2.5.1.47). Catalysed by cysteine synthase: 130749241, 130711139, 130716977, 130716978, 130741395, 130718236, 130731244, 130723467.
* O-Acetyl-L-serine => S-Sulfo-L-cysteine. O-Acetyl-L-serine + Thiosulfate <=> S-Sulfo-L-cysteine + Acetate (R03132, EC 2.5.1.144). Catalysed by S-sulfo-L-cysteine synthase (O-acetyl-L-serine-dependent): 130729951.
* (2R)-3-Sulfolactate <=> 3-Sulfopyruvate. (2R)-3-Sulfolactate + NAD+ <=> 3-Sulfopyruvate + NADH + H+ (R07136, EC 1.1.1.37). Catalysed by malate dehydrogenase: 130720578, 130722619, 130747974; malate dehydrogenase: 130749084, 130710463, 130710954, 130740949.

## Compounds on the reference map, across all species
S-Adenosyl-L-methionine; S-Adenosyl-L-homocysteine; Pyruvate; L-Alanine; L-Aspartate; Glutathione; Sulfate; L-Serine; L-Methionine; Sulfite; L-Cysteine; 2-Oxobutanoate; L-Homocysteine; 5'-Methylthioadenosine; 3-Phospho-D-glycerate; L-Homoserine; Hydrogen sulfide; Methanethiol; L-Aspartate 4-semialdehyde; L-Cystine; L-Cysteate; 3-Sulfino-L-alanine; D-Cysteine; Mercaptopyruvate; O-Acetyl-L-serine; O-Phospho-L-serine; O-Acetyl-L-homoserine; O-Phospho-L-homoserine; O-Succinyl-L-homoserine; S-Adenosylmethioninamine; 4-Methylthio-2-oxobutanoic acid; 1-Aminocyclopropane-1-carboxylate; L-Homocystine; Thiocysteine; Dehydroalanine; L-Cystathionine; (S)-2-Aminobutanoate; L-Methionine S-oxide; 4-Phospho-L-aspartate; 5-Methylthio-D-ribose; N-Formylmethionine; 3-Phosphonooxypyruvate; S-Inosyl-L-homocysteine; S-Ribosyl-L-homocysteine; S-Methyl-5-thio-D-ribose 1-phosphate; S-Methyl-5-thio-D-ribulose 1-phosphate; Nicotianamine; Aminoacyl-L-methionine; S-Glutathionyl-L-cysteine; 3-Sulfinylpyruvate; 3-Sulfopyruvate; 3-Mercaptolactate; S-Sulfo-L-cysteine; Ethylene; 3-(Methylthio)propanoate; Sulfur dioxide; 1-Deoxy-D-xylulose 5-phosphate; HSO3-; (S)-3-Sulfolactate; (2R)-3-Sulfolactate; 1,2-Dihydroxy-5-(methylthio)pent-1-en-3-one; 2,3-Diketo-5-methylthiopentyl-1-phosphate; 2-Hydroxy-3-keto-5-methylthiopentenyl-1-phosphate; N-Acyl-L-homoserine lactone; 5'-S-Methyl-5'-thioinosine; gamma-L-Glutamyl-L-2-aminobutyrate; Ophthalmate; S-Methyl-1-thio-D-xylulose 5-phosphate

## Modules complete in this genome
* Cysteine biosynthesis, serine => cysteine (M00021)
* Ethylene biosynthesis, methionine => ethylene (M00368)
* Methionine salvage pathway (M00034)
* Methionine biosynthesis, aspartate => homoserine => methionine (M00017)

## Related pathways
* Glycolysis / Gluconeogenesis; Alanine, aspartate and glutamate metabolism; Glycine, serine and threonine metabolism; Valine, leucine and isoleucine biosynthesis; Taurine and hypotaurine metabolism; Glutathione metabolism; Pyruvate metabolism; Propanoate metabolism; Pantothenate and CoA biosynthesis; Terpenoid backbone biosynthesis; Sulfur metabolism
